L-serine biosynthesis in Mycolicibacterium hodleri

Class: Amino-acid biosynthesis. Proteins placed by automatic annotation (unreviewed entries).

Sub-pathway: L-serine from 3-phospho-D-glycerate
Step 1 of 3: phosphoglycerate dehydrogenase (EC 1.1.1.95); 2-oxoglutarate reductase (EC 1.1.1.399). Genes: EAH80_02655 (A0A502EKI1), D8S82_21345 (A0A544VXA4)
  (2R)-3-phosphoglycerate + NAD(+) = 3-phosphooxypyruvate + NADH + H(+) [RHEA:12641]
  (R)-2-hydroxyglutarate + NAD(+) = 2-oxoglutarate + NADH + H(+) [RHEA:49612]
Step 2 of 3: phosphoserine transaminase (EC 2.6.1.52). Genes: serC (EAH80_05850, A0A502EGI1), serC (D8S82_31550, A0A544VRC4)
  O-phospho-L-serine + 2-oxoglutarate = 3-phosphooxypyruvate + L-glutamate [RHEA:14329]
  4-(phosphooxy)-L-threonine + 2-oxoglutarate = (R)-3-hydroxy-2-oxo-4-phosphooxybutanoate + L-glutamate [RHEA:16573]
Step 3 of 3: phosphoserine phosphatase (EC 3.1.3.3). Genes: serB (D8S82_24920, A0A544VV60)
  O-phospho-L-serine + H2O = L-serine + phosphate [RHEA:21208]
  O-phospho-D-serine + H2O = D-serine + phosphate [RHEA:24873]
Step 3 of 3: phosphoserine phosphatase (EC 3.1.3.3). Genes: serB (EAH80_02400, A0A502EGD3)
  O-phospho-D-serine + H2O = D-serine + phosphate [RHEA:24873]
  O-phospho-L-serine + H2O = L-serine + phosphate [RHEA:21208]
